# Tyrosine metabolism - Flavobacterium alkalisoli
KEGG pathway fak00350
Organism: Flavobacterium alkalisoli (Prokaryotes > Bacteria > Bacteroidota > Flavobacterium)
Derived from the reference map by orthology, which does not show that the pathway is active here.
Class: Metabolism > Amino acid metabolism

## Tyrosine degradation, tyrosine => homogentisate (module M00044, partly present)
1. L-Tyrosine <=> 3-(4-Hydroxyphenyl)pyruvate. L-Tyrosine + 2-Oxoglutarate <=> 3-(4-Hydroxyphenyl)pyruvate + L-Glutamate (R00734, EC 2.6.1.1). Catalysed by aspartate aminotransferase: FUA48_17340, FUA48_01505.
2. 3-(4-Hydroxyphenyl)pyruvate => Homogentisate. 3-(4-Hydroxyphenyl)pyruvate + Oxygen <=> Homogentisate + CO2 (R02521, EC 1.13.11.27). Catalysed by 4-hydroxyphenylpyruvate dioxygenase: hppD (FUA48_04675).
3. Homogentisate => 4-Maleylacetoacetate. Homogentisate + Oxygen <=> 4-Maleylacetoacetate (R02519, EC 1.13.11.5). Catalysed by homogentisate 1,2-dioxygenase: FUA48_04670.
4. 4-Maleylacetoacetate => 4-Fumarylacetoacetate. Reaction R03181. No gene is listed for this step.
5. 4-Fumarylacetoacetate => Acetoacetate + Fumarate. Acetoacetate + Fumarate <=> 4-Fumarylacetoacetate + H2O (R01364, EC 3.7.1.2). Catalysed by fumarylacetoacetase: fahA (FUA48_16330).

## Further reactions
* L-Tyrosine => Tyramine. L-Tyrosine <=> Tyramine + CO2 (R00736, EC 4.1.1.25). Catalysed by tyrosine decarboxylase / aspartate 1-decarboxylase: FUA48_14180.
* 2,5-Dihydroxybenzoate => Maleylpyruvate. 2,5-Dihydroxybenzoate + Oxygen <=> Maleylpyruvate (R02656, EC 1.13.11.4). Catalysed by gentisate 1,2-dioxygenase: FUA48_13785.
* Succinate semialdehyde => Succinate. Succinate semialdehyde + NAD+ + H2O <=> Succinate + NADH + H+ (R00713, EC 1.2.1.16). Catalysed by succinate-semialdehyde dehydrogenase / glutarate-semialdehyde dehydrogenase: FUA48_13500.
* Succinate semialdehyde => Succinate. Succinate semialdehyde + NADP+ + H2O <=> Succinate + NADPH + H+ (R00714, EC 1.2.1.16, 1.2.1.79). Catalysed by succinate-semialdehyde dehydrogenase / glutarate-semialdehyde dehydrogenase: FUA48_13500.
